Organism: Homo sapiens
Modification: phosphorylation
Evidence: text mining, prediction, high-throughput screens or automatic expansion of pathway diagrams; not curated as such by hand; the effect may be indirect

Proteins and sites reported downstream:
1. [this protein]: Ser184 [Sparser; PMID 33281625]

Upstream protein: UBE2J1
Protein name: Ubiquitin-conjugating enzyme E2 J1